Bacterial chemotaxis - Methylotuvimicrobium buryatense
KEGG pathway mbur02030
Organism: Methylotuvimicrobium buryatense (Prokaryotes > Bacteria > other Gammaproteobacteria > Methylotuvimicrobium)
Genes are placed on KEGG's reference pathway by orthology. The organism may not use every step.
Class: Cellular Processes > Cell motility

[Interactions and regulation (reference wiring, genes placed by orthology)]
EQU24_05050 [cheA] group (EQU24_05050 [cheA], EQU24_07785 [cheA], EQU24_10530 [cheA], EQU24_10635 [cheA], EQU24_15900 [cheA], EQU24_21430 [cheA]) activates cheY group (cheY, EQU24_05040 [cheY], EQU24_07790 [cheY], EQU24_10540 [cheY], EQU24_10625 [cheY], EQU24_10640 [cheY], EQU24_13350 [cheY], EQU24_21295 [cheY], EQU24_21420 [cheY]), cheB group (cheB, EQU24_05020 [cheB], EQU24_07750 [cheB], EQU24_10575 [cheB], EQU24_15895 [cheB], EQU24_07355 [cheBR], EQU24_08540 [cheBR], EQU24_14615 [cheBR], EQU24_16685 [cheBR], EQU24_21460 [cheBR]) and EQU24_16860 [cheV] by phosphorylation.
cheB group activates and inhibits EQU24_05035 [mcp] group (EQU24_05035 [mcp], EQU24_05065 [mcp], EQU24_07745 [mcp], EQU24_07775 [mcp], EQU24_09345 [mcp], EQU24_09970 [mcp], EQU24_10525 [mcp], EQU24_10545 [mcp], EQU24_10665 [mcp], EQU24_21415 [mcp], EQU24_21435 [mcp], EQU24_21445 [mcp]) and EQU24_20460 [aer] by demethylation.
EQU24_20460 [aer] activates the complex of EQU24_05060 [cheW] group (EQU24_05060 [cheW], EQU24_07770 [cheW], EQU24_07780 [cheW], EQU24_10520 [cheW], EQU24_10660 [cheW], EQU24_15870 [cheW], EQU24_15875 [cheW], EQU24_21440 [cheW]) + EQU24_05050 [cheA] group.
EQU24_05035 [mcp] group activates the complex of EQU24_05060 [cheW] group + EQU24_05050 [cheA] group.
cheY group acts indirectly on the complex of fliN + fliM + fliG.
The complex of fliN + fliM + fliG acts indirectly on the complex of EQU24_06140 [motA] group (EQU24_06140 [motA], EQU24_11325 [motA], EQU24_14295 [motA], EQU24_15890 [motA]) + motD/EQU24_06135 [motB]/EQU24_11320 [motB].
cheD/EQU24_05025 [cheD] activates EQU24_05035 [mcp] group and EQU24_20460 [aer].
EQU24_05030 [cheR] group (EQU24_05030 [cheR], EQU24_07760 [cheR], EQU24_10580 [cheR], EQU24_10645 [cheR], EQU24_16855 [cheR], EQU24_21450 [cheR], EQU24_07355 [cheBR], EQU24_08540 [cheBR], EQU24_14615 [cheBR], EQU24_16685 [cheBR], EQU24_21460 [cheBR]) activates and inhibits EQU24_05035 [mcp] group and EQU24_20460 [aer] by methylation.
EQU24_15905 [cheZ] inhibits cheY group by dephosphorylation.
fliN inhibits cheY group by dephosphorylation.

[Genes]
EQU24_05035: hypothetical protein [K03406]
EQU24_05065: HAMP domain-containing protein [K03406]
EQU24_07745: chemotaxis protein [K03406]
EQU24_07775: PAS domain S-box protein [K03406]
EQU24_09345: methyl-accepting chemotaxis protein [K03406]
EQU24_09970: methyl-accepting chemotaxis protein [K03406]
EQU24_10525: methyl-accepting chemotaxis protein [K03406]
EQU24_10545: methyl-accepting chemotaxis protein [K03406]
EQU24_10665: methyl-accepting chemotaxis protein [K03406]
EQU24_21415: chemotaxis protein [K03406]
EQU24_21435: methyl-accepting chemotaxis protein [K03406]
EQU24_21445: PAS domain S-box protein [K03406]
EQU24_20460: PAS domain S-box protein [K03776]
EQU24_05050: chemotaxis protein CheA [K03407; EC 2.7.13.3]
EQU24_07785: chemotaxis protein CheA [K03407; EC 2.7.13.3]
EQU24_10530: chemotaxis protein CheA [K03407; EC 2.7.13.3]
EQU24_10635: chemotaxis protein CheA [K03407; EC 2.7.13.3]
EQU24_15900: chemotaxis protein CheA [K03407; EC 2.7.13.3]
EQU24_21430: chemotaxis protein CheA [K03407; EC 2.7.13.3]
EQU24_05060: purine-binding chemotaxis protein CheW [K03408]
EQU24_07770: chemotaxis protein CheW [K03408]
EQU24_07780: purine-binding chemotaxis protein CheW [K03408]
EQU24_10520: chemotaxis protein CheW [K03408]
EQU24_10660: chemotaxis protein CheW [K03408]
EQU24_15870: chemotaxis protein CheW [K03408]
EQU24_15875: chemotaxis protein CheW [K03408]
EQU24_21440: chemotaxis protein CheW [K03408]
EQU24_05040: response regulator [K03413]
EQU24_07790: response regulator [K03413]
EQU24_10540: response regulator [K03413]
EQU24_10625: response regulator [K03413]
EQU24_10640: response regulator [K03413]
EQU24_13350: response regulator [K03413]
cheY (EQU24_15910): chemotaxis protein CheY [K03413]
EQU24_21295: response regulator [K03413]
EQU24_21420: response regulator [K03413]
EQU24_15905: protein phosphatase CheZ [K03414]
EQU24_05020: chemotaxis response regulator protein-glutamate methylesterase [K03412; EC 3.1.1.61, 3.5.1.44]
EQU24_07750: chemotaxis response regulator protein-glutamate methylesterase [K03412; EC 3.1.1.61, 3.5.1.44]
EQU24_10575: chemotaxis response regulator protein-glutamate methylesterase [K03412; EC 3.1.1.61, 3.5.1.44]
cheB (EQU24_10655): chemotaxis-specific protein-glutamate methyltransferase CheB [K03412; EC 3.1.1.61, 3.5.1.44]
EQU24_15895: chemotaxis response regulator protein-glutamate methylesterase [K03412; EC 3.1.1.61, 3.5.1.44]
EQU24_07355: EAL domain-containing protein [K13924; EC 2.1.1.80, 3.1.1.61]
EQU24_08540: PAS domain-containing protein [K13924; EC 2.1.1.80, 3.1.1.61]
EQU24_14615: chemotaxis protein CheB [K13924; EC 2.1.1.80, 3.1.1.61]
EQU24_16685: EAL domain-containing protein [K13924; EC 2.1.1.80, 3.1.1.61]
EQU24_21460: PAS domain S-box protein [K13924; EC 2.1.1.80, 3.1.1.61]
EQU24_16860: chemotaxis signal transduction protein CheV [K03415]
EQU24_05025: chemotaxis protein CheD [K03411; EC 3.5.1.44]
cheD (EQU24_07755): chemoreceptor glutamine deamidase CheD [K03411; EC 3.5.1.44]
EQU24_05030: protein-glutamate O-methyltransferase CheR [K00575; EC 2.1.1.80]
EQU24_07760: chemotaxis protein CheR [K00575; EC 2.1.1.80]
EQU24_10580: protein-glutamate O-methyltransferase CheR [K00575; EC 2.1.1.80]
EQU24_10645: protein-glutamate O-methyltransferase CheR [K00575; EC 2.1.1.80]
EQU24_16855: protein-glutamate O-methyltransferase CheR [K00575; EC 2.1.1.80]
EQU24_21450: methyltransferase domain-containing protein [K00575; EC 2.1.1.80]
fliG (EQU24_04925): flagellar motor switch protein FliG [K02410]
fliM (EQU24_15965): flagellar motor switch protein FliM [K02416]
fliN (EQU24_15960): flagellar motor switch protein FliN [K02417]
EQU24_06140: chemotaxis protein MotA [K02556]
EQU24_11325: flagellar motor protein PomA [K02556]
EQU24_14295: motility protein A [K02556]
EQU24_15890: flagellar motor protein [K02556]
EQU24_06135: hypothetical protein [K02557]
EQU24_11320: type VI secretion system protein TssL [K02557]
motD (EQU24_15885): flagellar motor protein MotD [K02557]
